MapMan bin: Cytoskeleton organisation > microtubular network > microtubule Tubulin heterodimer formation > Augmin gamma-Tubulin Ring Complex recruiting complex > component AUG3
Species: Capsicum annuum
Database: MapMan bin assignment (PLAZA 5.0)
Identifier: 20.1.2.2.3
Parent bin: Cytoskeleton organisation > microtubular network > microtubule Tubulin heterodimer formation > Augmin gamma-Tubulin Ring Complex recruiting complex

Genes assigned to this bin (1):
- CAN.G874.27
